A KEGG organism pathway
Organism: Drosophila erecta (Eukaryotes > Animals > Insects > Diptera)
The steps and any description are KEGG's general ones. This genome's genes are matched to them by orthology.

## Reaction sequence 1 (genes listed for only part of it)
(1) UDP-glucose <=> UDP-glucuronate. UDP-glucose + H2O + 2 NAD+ <=> UDP-glucuronate + 2 NADH + 2 H+ (R00286, EC 1.1.1.22). Catalysed by UDPglucose 6-dehydrogenase: sgl (6544803).
(2) UDP-glucuronate <=> beta-D-Glucuronoside. UDP-glucuronate + ROH <=> UDP + beta-D-Glucuronoside (R01383, EC 2.4.1.17). Catalysed by glucuronosyltransferase: Ugt301D1 (6549292), Ugt49C1 (6547674), 6553711, Ugt307A1 (6541876), 6547627, Ugt36D1 (6549236), Ugt36F1 (6549237), Ugt317A1 (6546655), Ugt36A1 (6540911), Ugt316A1 (6545332), Ugt37C2 (6547752), Ugt35C1 (6551896), Ugt49B2 (6553622), Ugt303A1 (6551877), Ugt304A1 (6551878), Ugt302K1 (6551884), Ugt35D1 (6554744), Ugt36E1 (6549266), Ugt49B1 (6547673), Ugt35A1 (6551879).
(3) beta-D-Glucuronoside => D-Glucuronate. H2O + beta-D-Glucuronoside <=> D-Glucuronate + Alcohol (R01478, EC 3.2.1.31). Catalysed by beta-glucuronidase: 6547291, 6555315.
(4) D-Glucuronate <=> L-Gulonate. L-Gulonate + NADP+ <=> D-Glucuronate + NADPH + H+ (R01481, EC 1.1.1.2). Catalysed by alcohol dehydrogenase (NADP+): 6553578.
(5) L-Gulonate <=> 3-Dehydro-L-gulonate. L-Gulonate + NAD+ <=> 3-Dehydro-L-gulonate + NADH + H+ (R02640, EC 1.1.1.45). Catalysed by L-gulonate 3-dehydrogenase: Had1 (6550539), Had2 (6548822).
(6) 3-Dehydro-L-gulonate <=> L-Xylulose. Reaction R01905. No gene is listed for this step.
(7) L-Xylulose <=> Xylitol. Xylitol + NADP+ <=> L-Xylulose + NADPH + H+ (R01904, EC 1.1.1.10). Catalysed by L-xylulose reductase: 6550266.
(8) Xylitol <=> D-Xylulose. Xylitol + NAD+ <=> D-Xylulose + NADH + H+ (R01896, EC 1.1.1.14). Catalysed by L-iditol 2-dehydrogenase: Sodh2 (6551925), Sodh1 (6553144).
(9) D-Xylulose <=> D-Xylulose 5-phosphate. ATP + D-Xylulose <=> ADP + D-Xylulose 5-phosphate (R01639, EC 2.7.1.17). Catalysed by xylulokinase: 6552354.

## Further reactions
- D-Glucose 1-phosphate => UDP-glucose. UTP + D-Glucose 1-phosphate <=> Diphosphate + UDP-glucose (R00289, EC 2.7.7.9). Catalysed by UTP--glucose-1-phosphate uridylyltransferase: UGP (6545457).
- Xylitol <=> D-Xylose. Xylitol + NADP+ <=> D-Xylose + NADPH + H+ (R01431, EC 1.1.1.21). Catalysed by aldehyde reductase: 6544727, 6546412, 6543344, 6546411, ARY (26526251), Akr1B (6544726).
- D-Xylose => D-Xylonolactone. D-Xylose + NADP+ <=> D-Xylonolactone + NADPH + H+ (R01430, EC 1.1.1.179). Catalysed by dihydrodiol dehydrogenase / D-xylose 1-dehydrogenase (NADP): 6541604, 6541366, 6547628.
- D-Ribulose 5-phosphate <=> D-Xylulose 5-phosphate (R01529, EC 5.1.3.1). Catalysed by ribulose-phosphate 3-epimerase: Rpe (6542147).
- D-Ribulose <=> D-Ribulose 5-phosphate. ATP + D-Ribulose <=> ADP + D-Ribulose 5-phosphate (R01526, EC 2.7.1.47). Catalysed by D-ribulokinase: 6546448.
- L-Arabitol <=> L-Arabinose. L-Arabitol + NAD+ <=> L-Arabinose + NADH + H+ (R01758, EC 1.1.1.21). Catalysed by aldehyde reductase: 6544727, 6546412, 6543344, 6546411, ARY, Akr1B.
- L-Arabitol <=> L-Arabinose. L-Arabitol + NADP+ <=> L-Arabinose + NADPH + H+ (R01759, EC 1.1.1.21). Catalysed by aldehyde reductase: 6544727, 6546412, 6543344, 6546411, ARY, Akr1B.

The pathway described above: Pentose and glucuronate interconversions - Drosophila erecta
KEGG pathway der00040
Class: Metabolism > Carbohydrate metabolism

## Modules complete in this genome
- Glucuronate pathway (uronate pathway) (M00014)
